Organism: Vanilla planifolia
Source: MapMan bin assignment (PLAZA 5.0)

Metal cation transporter (10):
HPP92_000552, HPP92_006772, HPP92_008776, HPP92_009469, HPP92_011007, HPP92_019104, HPP92_019710, HPP92_022846, HPP92_026125, HPP92_028073

Metal cation transporter (1):
HPP92_026424

Metal cation transporter (1):
HPP92_005759

Metal cation transporter (1):
HPP92_020510

MapMan bin: Solute transport > carrier-mediated transport > ZIP family
Identifier: 24.2.11
Parent bin: Solute transport > carrier-mediated transport
Child terms with annotated genes: Solute transport > carrier-mediated transport > ZIP family > metal cation transporter (ZIP) (10); Solute transport > carrier-mediated transport > ZIP family > metal cation transporter (ZIP13) (1); Solute transport > carrier-mediated transport > ZIP family > metal cation transporter (IAR) (1); Solute transport > carrier-mediated transport > ZIP family > metal cation transporter (ZTP) (1)
